Calvin cycle in Phenylobacterium deserti

Class: Carbohydrate biosynthesis. Proteins placed by automatic annotation (unreviewed entries).

Member: fructose-bisphosphate aldolase (EC 4.1.2.13). Genes: DJ018_06575 (A0A328ASS2)
  beta-D-fructose 1,6-bisphosphate = D-glyceraldehyde 3-phosphate + dihydroxyacetone phosphate [RHEA:14729]
